# Brucella abortus 104081

Carbohydrate-active enzymes of this genome, by CAZy family (locus or protein name [GenBank protein]).
Taxonomy ID: 235
Lineage: cellular organisms; Bacteria; Pseudomonadati; Pseudomonadota; Alphaproteobacteria; Hyphomicrobiales; Brucellaceae; Brucella/Ochrobactrum group; Brucella; Brucella melitensis group
Glycoside Hydrolases (GH) in 19 proteins; GlycosylTransferases (GT) in 25 proteins; Carbohydrate Esterases (CE) in 3 proteins; Carbohydrate-Binding Modules (CBM) in 2 proteins

GH3 (1): NBW12_08730 (NagZ) [URS27102.1]
GH23 (3): NBW12_06060 [URS26632.1]; NBW12_02275 [URS27990.1]; NBW12_09825 [URS28697.1]
GH25 (2): NBW12_06040 [URS26629.1]; NBW12_15340 [URS28986.1]
GH26 (2): NBW12_00830 [URS27747.1]; NBW12_15065 [URS28936.1]
GH73 (1): NBW12_00175 [URS27627.1]
GH102 (1): NBW12_03120 [URS28146.1]
GH103 (4): NBW12_04200 [URS28341.1]; NBW12_04705 [URS28431.1]; NBW12_06035 [URS26628.1]; NBW12_02445 [URS28020.1]
GH108 (2): NBW12_08840 [URS27122.1]; NBW12_08230 [URS27022.1]
GHnc (3): NBW12_11975 [URS29266.1]; NBW12_04700 [URS28430.1]; NBW12_07165 [URS26830.1]
GT2 (6): NBW12_04865 [URS28460.1]; NBW12_08470 [URS27053.1]; NBW12_05000 [URS28486.1]; NBW12_11465 [URS27576.1]; NBW12_00815 [URS27744.1]; NBW12_15080 [URS28939.1]
GT4 (5): NBW12_10380 [URS28705.1]; NBW12_09185 (fragment) [URS27184.1]; NBW12_05770 [URS26578.1]; NBW12_08240 [URS27024.1]; NBW12_10335 [URS27387.1]
GT19 (1): NBW12_07415 (LpxB) [URS26877.1]
GT25 (2): NBW12_11345 [URS27555.1]; NBW12_05315 [URS28535.1]
GT25+GT121 (1): NBW12_09965 [URS28700.1]
GT28 (1): NBW12_06115 (MurG) [URS26642.1]
GT30 (1): NBW12_12810 (WaaA) [URS29413.1]
GT32 (1): NBW12_07585 (fragment) [URS26911.1]
GT51 (3): NBW12_04425 (MtgA) [URS28380.1]; NBW12_08555 [URS27070.1]; NBW12_10125 [URS27349.1]
GT119 (1): NBW12_06110 (FtsW) [URS26641.1]
GTnc (2): NBW12_08245 [URS27025.1]; NBW12_11030 (fragment) [URS27500.1]
CE4 (1): NBW12_11225 (PuuE) [URS27533.1]
CE9 (1): NBW12_13345 (NagA) [URS29510.1]
CE11 (1): NBW12_06150 (LpxC) [URS26649.1]
CBM50 (2): NBW12_08685 [URS27093.1]; NBW12_10795 [URS27458.1]